MapMan bin: Protein translocation > peroxisome > importomer translocation system > receptor polyubiquitination system > component Pex2
Species: Physcomitrium patens
Database: MapMan bin assignment (MapMan store resource 542)
Identifier: 23.4.1.4.1
Parent bin: Protein translocation > peroxisome > importomer translocation system > receptor polyubiquitination system

Genes assigned to this bin (1):
- pp3c3_18540v3.1
